Pathway: Virion - Herpesvirus - Seriola lalandi dorsalis (Yellowtail amberjack)
KEGG pathway slal03266
Organism: Seriola lalandi dorsalis (Yellowtail amberjack) (Eukaryotes > Animals > Fishes > other Teleostei)
Genes are placed on KEGG's reference pathway by orthology. The organism may not use every step.
Class: Genetic Information Processing > Information processing in viruses

Genes:
- ide (111669525): insulin-degrading enzyme isoform X1 [K01408; EC 3.4.24.56]
- 111654846: tumor necrosis factor receptor superfamily member 14 [K05152]
- tnfrsf8 (111658808): tumor necrosis factor receptor superfamily member 8 [K05152]
- 111658864: tumor necrosis factor receptor superfamily member 14 [K05152]
- 111658865: tumor necrosis factor receptor superfamily member 14 [K05152]
- nectin1b (111654056): poliovirus receptor-related protein 1 [K06081]
- 111662047: poliovirus receptor-related protein 1 [K06081]
- nectin1a (111666129): poliovirus receptor-related protein 1 [K06081]
- itga5 (111661895): integrin alpha-5-like [K06484]
- 111668658: integrin alpha-5-like [K06484]
- itgb3 (111657078): integrin beta-3 isoform X1 [K06493]
- itgb3a (111658453): integrin beta-3-like [K06493]
- pvrl2l (111645600): poliovirus receptor-related protein 2 [K06531]
- si:ch73-22o12.1 (111672477): poliovirus receptor-related protein 2 [K06531]
- igf2r (111672612): cation-independent mannose-6-phosphate receptor [K06564]
